L-histidine biosynthesis in Hymenobacter metallicola

Class: Amino-acid biosynthesis. Proteins placed by automatic annotation (unreviewed entries).

Sub-pathway: L-histidine from 5-phospho-alpha-D-ribose 1-diphosphate
Step 1 of 9: ATP phosphoribosyltransferase (EC 2.4.2.17). Genes: hisG (E5K02_03880, A0A4Z0QGK7)
  1-(5-phospho-beta-D-ribosyl)-ATP + diphosphate = 5-phospho-alpha-D-ribose 1-diphosphate + ATP [RHEA:18473]
Step 3 of 9: phosphoribosyl-AMP cyclohydrolase (EC 3.5.4.19); phosphoribosyl-ATP diphosphatase (EC 3.6.1.31). Genes: hisI (E5K02_03835, A0A4Z0QEZ0)
  1-(5-phospho-beta-D-ribosyl)-5'-AMP + H2O = 1-(5-phospho-beta-D-ribosyl)-5-[(5-phospho-beta-D-ribosylamino)methylideneamino]imidazole-4-carboxamide [RHEA:20049]
  1-(5-phospho-beta-D-ribosyl)-ATP + H2O = 1-(5-phospho-beta-D-ribosyl)-5'-AMP + diphosphate + H(+) [RHEA:22828]
Step 4 of 9: 1-(5-phosphoribosyl)-5-[(5-phosphoribosylamino)methylideneamino]imidazole-4-carboxamide isomerase (EC 5.3.1.16). Genes: hisA (E5K02_03845, A0A4Z0QH05)
  1-(5-phospho-beta-D-ribosyl)-5-[(5-phospho-beta-D-ribosylamino)methylideneamino]imidazole-4-carboxamide = 5-[(5-phospho-1-deoxy-D-ribulos-1-ylimino)methylamino]-1-(5-phospho-beta-D-ribosyl)imidazole-4-carboxamide [RHEA:15469]
Step 5 of 9: imidazole glycerol-phosphate synthase (EC 4.3.2.10). Genes: hisF (E5K02_03840, A0A4Z0QEX8)
  5-[(5-phospho-1-deoxy-D-ribulos-1-ylimino)methylamino]-1-(5-phospho-beta-D-ribosyl)imidazole-4-carboxamide + L-glutamine = D-erythro-1-(imidazol-4-yl)glycerol 3-phosphate + 5-amino-1-(5-phospho-beta-D-ribosyl)imidazole-4-carboxamide + L-glutamate + H(+) [RHEA:24793]
Step 5 of 9: imidazole glycerol-phosphate synthase (EC 4.3.2.10); glutaminase (EC 3.5.1.2). Genes: hisH (E5K02_03850, A0A4Z0QF13)
  5-[(5-phospho-1-deoxy-D-ribulos-1-ylimino)methylamino]-1-(5-phospho-beta-D-ribosyl)imidazole-4-carboxamide + L-glutamine = D-erythro-1-(imidazol-4-yl)glycerol 3-phosphate + 5-amino-1-(5-phospho-beta-D-ribosyl)imidazole-4-carboxamide + L-glutamate + H(+) [RHEA:24793]
  L-glutamine + H2O = L-glutamate + NH4(+) [RHEA:15889]
Step 6 of 9: imidazoleglycerol-phosphate dehydratase (EC 4.2.1.19); histidinol-phosphatase (EC 3.1.3.15). Genes: hisB (E5K02_03855, A0A4Z0QHX5)
  D-erythro-1-(imidazol-4-yl)glycerol 3-phosphate = 3-(imidazol-4-yl)-2-oxopropyl phosphate + H2O [RHEA:11040]
  L-histidinol phosphate + H2O = L-histidinol + phosphate [RHEA:14465]
Step 7 of 9: histidinol-phosphate transaminase (EC 2.6.1.9). Genes: hisC (E5K02_03870, A0A4Z0QFT4)
  L-histidinol phosphate + 2-oxoglutarate = 3-(imidazol-4-yl)-2-oxopropyl phosphate + L-glutamate [RHEA:23744]
Step 9 of 9: histidinol dehydrogenase (EC 1.1.1.23). Genes: hisD (E5K02_03875, A0A4Z0QFT6)
  L-histidinol + 2 NAD(+) + H2O = L-histidine + 2 NADH + 3 H(+) [RHEA:20641]
